Organism: Cardamine hirsuta
Source: MapMan bin assignment (PLAZA 5.0)

Genes assigned to this bin (2):
- CARHR030300
- CARHR127390

MapMan bin: Cytoskeleton organisation > microfilament network > actin polymerisation > Arp2/3 actin polymerization initiation complex > component ArpC2
Identifier: 20.2.2.1.4
Parent bin: Cytoskeleton organisation > microfilament network > actin polymerisation > Arp2/3 actin polymerization initiation complex
